Organism: Rufibacter hautae. Proteins placed by automatic annotation (unreviewed entries).

Sub-pathway: UDP-alpha-D-glucuronate from UDP-alpha-D-glucose
Step 1 of 1: UDP-glucose 6-dehydrogenase (EC 1.1.1.22). Genes: FOA19_19510 (A0A5B6T9F8), FOA19_19525 (A0A5B6T9N1)
  UDP-alpha-D-glucose + 2 NAD(+) + H2O = UDP-alpha-D-glucuronate + 2 NADH + 3 H(+) [RHEA:23596]

Pathway: UDP-alpha-D-glucuronate biosynthesis (nucleotide-sugar biosynthesis) in Rufibacter hautae.
